Peptide metabolism in Bacillus infantis NRRL B 14911
Subsystem of AGORA2 Bacillus infantis NRRL B 14911, a genome-scale metabolic model of Bacillus infantis NRRL B 14911, version 2.01. It holds 18 reactions and 6 genes.

- L-alanyl-L-aspartate + H2O ⇌ L-alanine + L-aspartate in the cytosol. Hydrolysis of L-alanyl-L-aspartate (EC 3.4.11.23), encoded by (g.210869.CDS.468 or g.210869.CDS.387 or g.210869.CDS.2000) or g.210869.CDS.4797 or g.210869.CDS.3090 or g.210869.CDS.1242.
- L-alanyl-L-glutamine + H2O ⇌ L-alanine + L-glutamine in the cytosol. Hydrolysis of L-alanyl-L-glutamine (EC 3.4.11.23), encoded by (g.210869.CDS.387 or g.210869.CDS.468 or g.210869.CDS.2000) or g.210869.CDS.4797 or g.210869.CDS.3090 or g.210869.CDS.1242.
- L-alanyl-L-glutamate + H2O ⇌ L-alanine + L-glutamate in the cytosol. Hydrolysis of L-alanyl-L-glutamate (EC 3.4.11.23), encoded by (g.210869.CDS.387 or g.210869.CDS.468 or g.210869.CDS.2000) or g.210869.CDS.4797 or g.210869.CDS.3090 or g.210869.CDS.1242.
- L-alanylglycine + H2O ⇌ L-alanine + Glycine in the cytosol. Hydrolysis of L-alanylglycine (EC 3.4.11.23), encoded by (g.210869.CDS.2000 or g.210869.CDS.387 or g.210869.CDS.468) or g.210869.CDS.4797 or g.210869.CDS.3090 or g.210869.CDS.1242.
- L-alanyl-L-histidine + H2O ⇌ L-alanine + L-histidine in the cytosol. Hydrolysis of L-alanyl-L-histidine (EC 3.4.11.23), encoded by (g.210869.CDS.2000 or g.210869.CDS.387 or g.210869.CDS.468) or g.210869.CDS.4797 or g.210869.CDS.3090 or g.210869.CDS.1242.
- L-alanyl-L-leucine + H2O ⇌ L-alanine + L-leucine in the cytosol. Hydrolysis of L-alanyl-L-leucine (EC 3.4.11.23), encoded by (g.210869.CDS.2000 or g.210869.CDS.387 or g.210869.CDS.468) or g.210869.CDS.4797 or g.210869.CDS.3090 or g.210869.CDS.1242.
- L-alanyl-L-threonine + H2O ⇌ L-alanine + L-threonine in the cytosol. Hydrolysis of L-alanyl-L-threonine (EC 3.4.11.23), encoded by (g.210869.CDS.2000 or g.210869.CDS.387 or g.210869.CDS.468) or g.210869.CDS.4797 or g.210869.CDS.3090 or g.210869.CDS.1242.
- H2O + L-methionyl-L-alanine ⇌ L-alanine + L-methionine in the cytosol. Hydrolysis of L-methionyl-L-alanine (EC 3.4.11.23), encoded by (g.210869.CDS.2000 or g.210869.CDS.387 or g.210869.CDS.468) or g.210869.CDS.4797 or g.210869.CDS.3090 or g.210869.CDS.1242.
- Glycyl-L-methionine + H2O ⇌ Glycine + L-methionine in the cytosol. Hydrolysis of Glycyl-L-methionine (EC 3.4.11.23), encoded by (g.210869.CDS.468 or g.210869.CDS.387 or g.210869.CDS.2000) or g.210869.CDS.4797 or g.210869.CDS.3090 or g.210869.CDS.1242.
- Glycyl-L-asparagine + H2O ⇌ L-asparagine + Glycine in the cytosol. Hydrolysis of Glycyl-L-asparagine (EC 3.4.11.23), encoded by (g.210869.CDS.2000 or g.210869.CDS.468 or g.210869.CDS.387) or g.210869.CDS.4797 or g.210869.CDS.3090 or g.210869.CDS.1242.
- Glycyl-L-aspartate + H2O ⇌ L-aspartate + Glycine in the cytosol. Hydrolysis of Glycyl-L-aspartate (EC 3.4.11.23), encoded by (g.210869.CDS.468 or g.210869.CDS.387 or g.210869.CDS.2000) or g.210869.CDS.4797 or g.210869.CDS.3090 or g.210869.CDS.1242.
- Glycyl-L-glutamine + H2O ⇌ L-glutamine + Glycine in the cytosol. Hydrolysis of Glycyl-L-glutamine (EC 3.4.11.23), encoded by (g.210869.CDS.2000 or g.210869.CDS.468 or g.210869.CDS.387) or g.210869.CDS.4797 or g.210869.CDS.3090 or g.210869.CDS.1242.
- Glycyl-L-glutamate + H2O ⇌ L-glutamate + Glycine in the cytosol. Hydrolysis of Glycyl-L-glutamate (EC 3.4.11.23), encoded by (g.210869.CDS.468 or g.210869.CDS.387 or g.210869.CDS.2000) or g.210869.CDS.4797 or g.210869.CDS.3090 or g.210869.CDS.1242.
- Glycylleucine + H2O ⇌ Glycine + L-leucine in the cytosol. Hydrolysis of Glycylleucine (EC 3.4.11.2), encoded by (g.210869.CDS.387 or g.210869.CDS.468 or g.210869.CDS.2000) or g.210869.CDS.4797 or g.210869.CDS.3090 or g.210869.CDS.1242.
- Glycylphenylalanine + H2O ⇌ Glycine + L-phenylalanine in the cytosol. Hydrolysis of Glycylphenylalanine (EC 3.4.11.2), encoded by (g.210869.CDS.2000 or g.210869.CDS.387 or g.210869.CDS.468) or g.210869.CDS.4797 or g.210869.CDS.3090 or g.210869.CDS.1242.
- Glycylproline + H2O ⇌ Glycine + L-proline in the cytosol. Hydrolysis of Prolylglycine (EC 3.4.13.18), encoded by (g.210869.CDS.387 or g.210869.CDS.468 or g.210869.CDS.2000) or g.210869.CDS.4797 or g.210869.CDS.3090 or g.210869.CDS.1242.
- Glycyl-L-tyrosine + H2O ⇌ Glycine + L-tyrosine in the cytosol. Hydrolysis of Glycyl-L-tyrosine (EC 3.4.11.23), encoded by (g.210869.CDS.2000 or g.210869.CDS.468 or g.210869.CDS.387) or g.210869.CDS.4797 or g.210869.CDS.3090 or g.210869.CDS.1242.
- Gly-Cys + H2O → L-cysteine + Glycine in the cytosol. Gly-Cys aminopeptidase, encoded by (g.210869.CDS.2000 or g.210869.CDS.387 or g.210869.CDS.468) or g.210869.CDS.4797 or g.210869.CDS.3090 or g.210869.CDS.1242.

Genes: g.210869.CDS.468, g.210869.CDS.387, g.210869.CDS.2000, g.210869.CDS.4797, g.210869.CDS.3090, g.210869.CDS.1242